Organism: Streptomyces albireticuli. Proteins placed by automatic annotation (unreviewed entries).

Member: gamma-glutamyltransferase (EC 2.3.2.2); glutathione gamma-glutamate hydrolase (EC 3.4.19.13). Genes: ggt (CK936_12825, A0A2A2D7S0)
  an N-terminal (5-L-glutamyl)-[peptide] + an alpha-amino acid = 5-L-glutamyl amino acid + an N-terminal L-alpha-aminoacyl-[peptide] [RHEA:23904]
  an S-substituted glutathione + H2O = an S-substituted L-cysteinylglycine + L-glutamate [RHEA:59468]
  glutathione + H2O = L-cysteinylglycine + L-glutamate [RHEA:28807]

Pathway: glutathione metabolism (sulfur metabolism) in Streptomyces albireticuli.
